Protein homeostasis > ubiquitin-proteasome system > 26S proteasome > 20S core particle > alpha-type components > component alpha type-3
Cenchrus purpureus, MapMan bin assignment (PLAZA 5.0)

Identifier: 19.2.5.1.1.3
Parent bin: Protein homeostasis > ubiquitin-proteasome system > 26S proteasome > 20S core particle > alpha-type components

Genes assigned to this bin (1):
- GWHGAORA017202
